Spermidine biosynthesis in Larkinella terrae

Class: Amine and polyamine biosynthesis. Proteins placed by automatic annotation (unreviewed entries).

Sub-pathway: spermidine from putrescine
Step 1 of 1: spermidine synthase (EC 2.5.1.16). Genes: speE (GJJ30_21170, A0A7K0EPU6)
  S-adenosyl 3-(methylsulfanyl)propylamine + putrescine = S-methyl-5'-thioadenosine + spermidine + H(+) [RHEA:12721]
